Target: POGLUT1
Organism: Homo sapiens
Evidence: text mining, prediction, high-throughput screens or automatic expansion of pathway diagrams; not curated as such by hand
Identifier: Q8NBL1
Protein name: Protein O-glucosyltransferase 1

Text-mined or predicted regulation:
Transcription factors without a cited paper, each regulates transcription of POGLUT1: CTCF, E2F4, ETS1, MITF [PAZAR, DoRothEA confidence D]; RELB [ReMap, DoRothEA confidence D]; YY1 [ENCODE-proximal]

Intercellular roles and location: intracellular